Organism: Rothia kristinae. Proteins placed by automatic annotation (unreviewed entries).

Sub-pathway: phenylpyruvate from prephenate
Step 1 of 1: prephenate dehydratase (EC 4.2.1.51). Genes: pheA (AN277_0205285, A0A199NTC0)
  prephenate + H(+) = 3-phenylpyruvate + CO2 + H2O [RHEA:21648]

Pathway: L-phenylalanine biosynthesis (amino-acid biosynthesis) in Rothia kristinae.
